L-methionine biosynthesis via de novo pathway in Acidiphilium multivorum AIU301

Class: Amino-acid biosynthesis. Proteins placed by automatic annotation (unreviewed entries).

Sub-pathway: L-homocysteine from O-succinyl-L-homoserine
Step 1 of 1. Genes: metZ (ACMV_34480, F0IXN0)
  O-succinyl-L-homoserine + hydrogen sulfide = L-homocysteine + succinate [RHEA:27826]

Sub-pathway: L-homoserine from L-aspartate
Step 1 of 3: aspartate kinase (EC 2.7.2.4). Genes: lysC (ACMV_08790, F0J5H7)
  L-aspartate + ATP = 4-phospho-L-aspartate + ADP [RHEA:23776]

Sub-pathway: L-methionine from L-homocysteine (MetE route)
Step 1 of 1: 5-methyltetrahydropteroyltriglutamate--homocysteine S-methyltransferase (EC 2.1.1.14). Genes: metE (ACMV_24530, F0J1Q7)
  5-methyltetrahydropteroyltri-L-glutamate + L-homocysteine = tetrahydropteroyltri-L-glutamate + L-methionine [RHEA:21196]

Sub-pathway: L-methionine from L-homocysteine (MetH route)
Step 1 of 1: methionine synthase (EC 2.1.1.13). Genes: metH (ACMV_17440, F0IZ81)
  (6S)-5-methyl-5,6,7,8-tetrahydrofolate + L-homocysteine = (6S)-5,6,7,8-tetrahydrofolate + L-methionine [RHEA:11172]

Sub-pathway: O-acetyl-L-homoserine from L-homoserine
Step 1 of 1: homoserine O-acetyltransferase (EC 2.3.1.31). Genes: metX (ACMV_05320, F0J3M3)
  L-homoserine + acetyl-CoA = O-acetyl-L-homoserine + CoA [RHEA:13701]

Not placed at a step:
Other members. Genes: hom (ACMV_13440, F0IY31)
